FAD biosynthesis in Ehrlichia japonica

Class: Cofactor biosynthesis. Proteins placed by automatic annotation (unreviewed entries).

Sub-pathway: FAD from FMN
Step 1 of 1: FAD synthase (EC 2.7.7.2); riboflavin kinase (EC 2.7.1.26). Genes: ribF (EHF_0121, X5GLN5)
  FMN + ATP + H(+) = FAD + diphosphate [RHEA:17237]
  riboflavin + ATP = FMN + ADP + H(+) [RHEA:14357]
